MapMan bin: Coenzyme metabolism > iron-sulfur cluster assembly machinery > plastidial SUF system
Species: Medicago truncatula
Database: MapMan bin assignment (PLAZA 5.0)
Identifier: 7.11.1
Parent bin: Coenzyme metabolism > iron-sulfur cluster assembly machinery
Child terms with annotated genes: Coenzyme metabolism > iron-sulfur cluster assembly machinery > plastidial SUF system > assembly phase (9); Coenzyme metabolism > iron-sulfur cluster assembly machinery > plastidial SUF system > transfer phase (9)

Coenzyme metabolism > iron-sulfur cluster assembly machinery > plastidial SUF system > assembly phase (9):
- Medtr1g047990
- Medtr3g083980
- Medtr3g086590
- Medtr4g104680
- Medtr5g014290
- Medtr7g030030
- Medtr7g038720
- Medtr8g019500
- Medtr8g101390

Coenzyme metabolism > iron-sulfur cluster assembly machinery > plastidial SUF system > transfer phase (9):
Medtr1g040145, Medtr2g005900, Medtr2g036690, Medtr6g086600, Medtr7g109850, Medtr8g038785, Medtr8g088790, Medtr8g092030, Medtr8g092690
